EMBL GEMs Nocardia asteroides NBRC 15531: Alanine and Aspartate Metabolism
Organism: Nocardia asteroides NBRC 15531
5 reactions and 9 genes.
The model file names no subsystems; reactions are grouped by the subsystem or pathway that their identifiers have in BiGG, VMH, KEGG or MetaCyc, so a group may be only a fragment of its pathway.

- L-Alanine <-> D-Alanine in the cytosol. Alanine racemase (EC 5.1.1.1), encoded by alr.
- 2-Oxoglutarate + L-Alanine <-> L-Glutamate + Pyruvate in the cytosol. L-alanine transaminase (EC 2.6.1.2), encoded by dapC or EL493_RS22820.
- 2-Oxoglutarate + L-Aspartate <-> L-Glutamate + Oxaloacetate in the cytosol. Aspartate transaminase (EC 2.6.1.1), encoded by WP_019044806.1 or yczR or EL493_RS04995 or EL493_RS02160.
- L-Aspartate + ATP + L-Glutamine + H2O -> AMP + L-Asparagine + L-Glutamate + H+ + Diphosphate in the cytosol. Asparagine synthase (glutamine-hydrolysing) (EC 6.3.5.4), encoded by asnB or asnB.
- L-Aspartate + H2O + O2 -> Hydrogen peroxide + Ammonium + Oxaloacetate in the cytosol. L-aspartate oxidase (EC 1.4.3.2), encoded by EL493_RS14375.